Pathway: Riboflavin metabolism - Paracoccus contaminans
KEGG pathway pcon00740
Organism: Paracoccus contaminans (Prokaryotes > Bacteria > Alphaproteobacteria > Paracoccus)
Projected from a reference pathway through KEGG orthologs, so not all of it need apply to this organism.
Class: Metabolism > Metabolism of cofactors and vitamins

## Riboflavin biosynthesis, plants and bacteria, GTP => riboflavin/FMN/FAD (module M00125, partly present)
1. GTP => 2,5-Diamino-6-(5-phospho-D-ribosylamino)pyrimidin-4(3H)-one. GTP + 4 H2O <=> Formate + 2,5-Diamino-6-(5-phospho-D-ribosylamino)pyrimidin-4(3H)-one + 2 Orthophosphate (R00425, EC 3.5.4.25). Catalysed by 3,4-dihydroxy 2-butanone 4-phosphate synthase / GTP cyclohydrolase II: B0A89_01540.
2. 2,5-Diamino-6-(5-phospho-D-ribosylamino)pyrimidin-4(3H)-one => 5-Amino-6-(5'-phosphoribosylamino)uracil. 2,5-Diamino-6-(5-phospho-D-ribosylamino)pyrimidin-4(3H)-one + H2O <=> 5-Amino-6-(5'-phosphoribosylamino)uracil + Ammonia (R03459, EC 3.5.4.26). Catalysed by diaminohydroxyphosphoribosylaminopyrimidine deaminase / 5-amino-6-(5-phosphoribosylamino)uracil reductase: B0A89_01570.
3. 5-Amino-6-(5'-phosphoribosylamino)uracil => 5-Amino-6-(5'-phospho-D-ribitylamino)uracil. 5-Amino-6-(5'-phospho-D-ribitylamino)uracil + NADP+ <=> 5-Amino-6-(5'-phosphoribosylamino)uracil + NADPH + H+ (R03458, EC 1.1.1.193). Catalysed by diaminohydroxyphosphoribosylaminopyrimidine deaminase / 5-amino-6-(5-phosphoribosylamino)uracil reductase: B0A89_01570.
4. 5-Amino-6-(5'-phospho-D-ribitylamino)uracil => 5-Amino-6-(1-D-ribitylamino)uracil. Reaction R07280. No gene is listed for this step.
5. New starting compound: D-Ribulose 5-phosphate => L-3,4-Dihydroxybutan-2-one 4-phosphate. D-Ribulose 5-phosphate <=> L-3,4-Dihydroxybutan-2-one 4-phosphate + Formate (R07281, EC 4.1.99.12). Catalysed by 3,4-dihydroxy 2-butanone 4-phosphate synthase / GTP cyclohydrolase II: B0A89_01540.
6. 5-Amino-6-(1-D-ribitylamino)uracil + L-3,4-Dihydroxybutan-2-one 4-phosphate => 6,7-Dimethyl-8-(D-ribityl)lumazine. 5-Amino-6-(1-D-ribitylamino)uracil + L-3,4-Dihydroxybutan-2-one 4-phosphate <=> 6,7-Dimethyl-8-(D-ribityl)lumazine + 2 H2O + Orthophosphate (R04457, EC 2.5.1.78). Catalysed by 6,7-dimethyl-8-ribityllumazine synthase: B0A89_01535.
7. 6,7-Dimethyl-8-(D-ribityl)lumazine => Riboflavin. 2 6,7-Dimethyl-8-(D-ribityl)lumazine <=> Riboflavin + 5-Amino-6-(1-D-ribitylamino)uracil (R00066, EC 2.5.1.9). Catalysed by riboflavin synthase: B0A89_01550.
8. Riboflavin => FMN. ATP + Riboflavin <=> ADP + FMN (R00549, EC 2.7.1.26). Catalysed by riboflavin kinase / FMN adenylyltransferase: B0A89_13390.
9. FMN => FAD. ATP + FMN <=> Diphosphate + FAD (R00161, EC 2.7.7.2). Catalysed by riboflavin kinase / FMN adenylyltransferase: B0A89_13390.
